Organism: Ferroplasma acidarmanus Fer1. Proteins placed by automatic annotation (unreviewed entries).

Sub-pathway: S-adenosylmethioninamine from S-adenosyl-L-methionine
Step 1 of 1: adenosylmethionine decarboxylase (EC 4.1.1.50). Genes: speH (FACI_IFERC00001G1616, S0ARJ6)
  S-adenosyl-L-methionine + H(+) = S-adenosyl 3-(methylsulfanyl)propylamine + CO2 [RHEA:15981]

Pathway: S-adenosylmethioninamine biosynthesis (amine and polyamine biosynthesis) in Ferroplasma acidarmanus Fer1.
